MapMan bin: Coenzyme metabolism > iron-sulfur cluster assembly machinery > cytosolic CIA system > assembly phase > electron donor complex
Species: Digitaria exilis
Database: MapMan bin assignment (PLAZA 5.0)
Identifier: 7.11.3.1.1
Parent bin: Coenzyme metabolism > iron-sulfur cluster assembly machinery > cytosolic CIA system > assembly phase
Child terms with annotated genes: Coenzyme metabolism > iron-sulfur cluster assembly machinery > cytosolic CIA system > assembly phase > electron donor complex > component DRE2 (2); Coenzyme metabolism > iron-sulfur cluster assembly machinery > cytosolic CIA system > assembly phase > electron donor complex > component TAH18 (2)

Coenzyme metabolism > iron-sulfur cluster assembly machinery > cytosolic CIA system > assembly phase > electron donor complex > component DRE2 (2):
- Dexi7A01G0022800
- Dexi7B01G0023510

Coenzyme metabolism > iron-sulfur cluster assembly machinery > cytosolic CIA system > assembly phase > electron donor complex > component TAH18 (2):
Dexi5B01G0026330, Dexi5A01G0026040
